# Protein translocation > nucleus > nucleocytoplasmic transport > nuclear pore complex (NPC) > central subcomplex

Organism: Pisum sativum
Source: MapMan bin assignment (PLAZA 5.0)

Protein translocation > nucleus > nucleocytoplasmic transport > nuclear pore complex (NPC) > central subcomplex > nucleoporin (NUP98) (1):
Psat6g052800

Protein translocation > nucleus > nucleocytoplasmic transport > nuclear pore complex (NPC) > central subcomplex > nucleoporin (NUP62) (1):
- Psat3g158120

Protein translocation > nucleus > nucleocytoplasmic transport > nuclear pore complex (NPC) > central subcomplex > nucleoporin (NUP58) (2):
Psat2g164160, Psat5g148720

Protein translocation > nucleus > nucleocytoplasmic transport > nuclear pore complex (NPC) > central subcomplex > nucleoporin (NUP54) (1):
Psat5g094800

Protein translocation > nucleus > nucleocytoplasmic transport > nuclear pore complex (NPC) > central subcomplex > nucleoporin (NUP35) (1):
Psat5g297080

Identifier: 23.5.1.1.6
Parent bin: Protein translocation > nucleus > nucleocytoplasmic transport > nuclear pore complex (NPC)
Child terms with annotated genes: Protein translocation > nucleus > nucleocytoplasmic transport > nuclear pore complex (NPC) > central subcomplex > nucleoporin (NUP98) (1); Protein translocation > nucleus > nucleocytoplasmic transport > nuclear pore complex (NPC) > central subcomplex > nucleoporin (NUP62) (1); Protein translocation > nucleus > nucleocytoplasmic transport > nuclear pore complex (NPC) > central subcomplex > nucleoporin (NUP58) (2); Protein translocation > nucleus > nucleocytoplasmic transport > nuclear pore complex (NPC) > central subcomplex > nucleoporin (NUP54) (1); Protein translocation > nucleus > nucleocytoplasmic transport > nuclear pore complex (NPC) > central subcomplex > nucleoporin (NUP35) (1)
